AGORA2 Staphylococcus nepalensis ERR2221195: Methionine and cysteine metabolism
Organism: Staphylococcus nepalensis ERR2221195
20 reactions and 17 genes.

1. Methyltransferase (5MTHCYST), EC 2.1.1.-
   5 Methyltetrahydropteroyltri L glutamate + S-Adenosyl-L-homocysteine + proton <-> S-Adenosyl-L-methionine + Tetrahydropteroyltri L glutamate  (cytosol)
   Genes: ERR2221195.contigs.RAST.CDS.1638

2. S-adenosylhomocysteine nucleosidase reversible (AHCYSNS_r), EC 3.2.2.9
   S-Adenosyl-L-homocysteine + Water <-> Adenine + S-Ribosyl-L-homocysteine  (cytosol)
   Genes: ERR2221195.contigs.RAST.CDS.810 and ERR2221195.contigs.RAST.CDS.810

3. S-ribosylhomocysteine cleavage enzyme (RHCCE), EC 4.4.1.21
   S-Ribosyl-L-homocysteine -> 4,5-dihydroxy-2,3-pentanedione + L-homocysteine  (cytosol)
   Genes: ERR2221195.contigs.RAST.CDS.447

4. O-Acetyl-L-homoserine acetate-lyase (AHSERL3), EC 2.5.1.49
   O-Acetyl-L-homoserine + Reduced thioredoxin + thiosulfate(2-) <-> Acetate + proton + L-homocysteine + Sulfite + Oxidized thioredoxin  (cytosol)
   Genes: ERR2221195.contigs.RAST.CDS.2029

5. cysteine synthase (Thiosulfate) (CYSS3r), EC 2.5.1.47
   O-Acetyl-L-serine + Reduced thioredoxin + thiosulfate(2-) <-> Acetate + L-cysteine + proton + Sulfite + Oxidized thioredoxin  (cytosol)
   Genes: ERR2221195.contigs.RAST.CDS.180

6. Cysteine Desulfhydrase (CYSDS), EC 4.4.1.1
   L-cysteine + Water -> Hydrogen sulfide + Ammonium + Pyruvate  (cytosol)
   Genes: ERR2221195.contigs.RAST.CDS.1636 or ERR2221195.contigs.RAST.CDS.590

7. O-acetylhomoserine (thiol)-lyase (AHSERL2), EC 2.5.1.49
   O-Acetyl-L-homoserine + Hydrogen sulfide -> Acetate + proton + L-homocysteine  (cytosol)
   Genes: ERR2221195.contigs.RAST.CDS.2029

8. 5 methyltetrahydropteroyltriglutamate homocysteine S methyltransferase (MTHPTGHM), EC 2.1.1.14
   5 Methyltetrahydropteroyltri L glutamate + L-homocysteine -> L-methionine + Tetrahydropteroyltri L glutamate  (cytosol)
   Genes: ERR2221195.contigs.RAST.CDS.1638

9. Methionine Adenosyltransferase (METAT), EC 2.5.1.6
   ATP + Water + L-methionine -> S-Adenosyl-L-methionine + hydrogenphosphate + Diphosphate  (cytosol)
   Genes: ERR2221195.contigs.RAST.CDS.527

10. L-methionine-S-oxide reductase, reversible (METSOXR1r), EC 1.8.4.13, 1.8.4.14
   L-Methionine Sulfoxide + Reduced thioredoxin <-> Water + L-methionine + Oxidized thioredoxin  (cytosol)
   Genes: ERR2221195.contigs.RAST.CDS.1329 or ERR2221195.contigs.RAST.CDS.2102

11. cysteine synthase (CYSS), EC 2.5.1.47
   O-Acetyl-L-serine + Hydrogen sulfide -> Acetate + L-cysteine + proton  (cytosol)
   Genes: ERR2221195.contigs.RAST.CDS.180

12. O-Acetyl-L-homoserine succinate-lyase (adding cysteine) (METB1), EC 2.5.1.48
   O-Acetyl-L-homoserine + L-cysteine -> Acetate + L-cystathionine + proton  (cytosol)
   Genes: ERR2221195.contigs.RAST.CDS.1635

13. cystathionine b-lyase (CYSTL), EC 4.4.1.8
   L-cystathionine + Water -> L-homocysteine + Ammonium + Pyruvate  (cytosol)
   Genes: ERR2221195.contigs.RAST.CDS.1636 or ERR2221195.contigs.RAST.CDS.590

14. O-succinylhomoserine lyase reversible (SHSL1r), EC 4.2.99.9
   L-cysteine + O-Succinyl-L-homoserine <-> L-cystathionine + proton + Succinate  (cytosol)
   Genes: ERR2221195.contigs.RAST.CDS.1635

15. O-succinylhomoserine lyase (H2S), irreversible (SHSL2), EC 4.2.99.9
   Hydrogen sulfide + O-Succinyl-L-homoserine -> proton + L-homocysteine + Succinate  (cytosol)
   Genes: ERR2221195.contigs.RAST.CDS.2029

16. homoserine O-trans-acetylase (HSERTA), EC 2.3.1.31
   Acetyl-CoA + L-homoserine <-> O-Acetyl-L-homoserine + Coenzyme A  (cytosol)
   Genes: ERR2221195.contigs.RAST.CDS.1695

17. RE3009C
   Phosphoadenosine phosphosulfate + Reduced thioredoxin -> 2 proton + adenosine 3,5-bismonophosphate(4-) + Sulfite + Oxidized thioredoxin  (cytosol)
   Genes: ERR2221195.contigs.RAST.CDS.1616 and ERR2221195.contigs.RAST.CDS.1616

18. Serine acetyltransferase (EC 2.3.1.30) (SERATi)
   Acetyl-CoA + L-serine -> O-Acetyl-L-serine + Coenzyme A  (cytosol)
   Genes: ERR2221195.contigs.RAST.CDS.2621 or ERR2221195.contigs.RAST.CDS.2338

19. O-succinylhomoserine lyase (elimination) (SHSL4)
   Water + O-Succinyl-L-homoserine -> 2-Oxobutanoate + proton + Ammonium + Succinate  (cytosol)
   Genes: ERR2221195.contigs.RAST.CDS.1635

20. L-Serine Ammonia-Lyase Ec:4.3.1.17 (r0060)
   L-serine -> Ammonium + Pyruvate  (cytosol)
   Genes: ERR2221195.contigs.RAST.CDS.150 and ERR2221195.contigs.RAST.CDS.149

Genes: ERR2221195.contigs.RAST.CDS.1638, ERR2221195.contigs.RAST.CDS.810, ERR2221195.contigs.RAST.CDS.2029, ERR2221195.contigs.RAST.CDS.1636, ERR2221195.contigs.RAST.CDS.590, ERR2221195.contigs.RAST.CDS.180, ERR2221195.contigs.RAST.CDS.1695, ERR2221195.contigs.RAST.CDS.527, ERR2221195.contigs.RAST.CDS.1635, ERR2221195.contigs.RAST.CDS.1329, ERR2221195.contigs.RAST.CDS.2102, ERR2221195.contigs.RAST.CDS.1616, ERR2221195.contigs.RAST.CDS.447, ERR2221195.contigs.RAST.CDS.2621, ERR2221195.contigs.RAST.CDS.2338, ERR2221195.contigs.RAST.CDS.150, ERR2221195.contigs.RAST.CDS.149